RNA polymerase - Candidatus Nanohalovita haloferacivicina
KEGG pathway nhf03020
Organism: Candidatus Nanohalovita haloferacivicina (Prokaryotes > Archaea > Nanohalarchaeota > Nanohalovita)
Derived from the reference map by orthology, which does not show that the pathway is active here.
Only part of this genome's gene assignments is listed here.
Class: Genetic Information Processing > Transcription

Genes
* rpoB2 (HBNXNv_0945): DNA-directed RNA polymerase subunit B" [K03045; EC 2.7.7.6]
* rpoN (HBNXNv_0994): DNA-directed RNA polymerase subunit N [K03058; EC 2.7.7.6]
